Nicotinate and nicotinamide metabolism in Mogibacterium pumilum
Subsystem of 86332.3 (emmamglass/ProbioticsAndWomensHealth), a genome-scale metabolic model of Mogibacterium pumilum. It holds 15 reactions and 17 genes.
The model file names no subsystems; reactions are grouped by the subsystem or pathway that their identifiers have in BiGG, VMH, KEGG or MetaCyc, so a group may be only a fragment of its pathway.
Gene identifiers with a prefix, such as mdv:C5Q96_02860, appear to be sequence matches in KEGG and can belong to other species.

- ATP + NAD <-> NADP + ADP + H+ in the cytosol. Rxnbwi-19.X (EC 2.7.1.23), encoded by mdv:C5Q96_02860.
- NADP + L-Aspartate <-> Iminoaspartate + NADPH + H+ in the cytosol. L-aspartate:NADP+ oxidoreductase (deaminating) (EC 1.4.1.21), encoded by ldn:H9L06_04415.
- NAD + L-Aspartate <-> NADH + H+ + Iminoaspartate in the cytosol. L-aspartate:NAD+ oxidoreductase (deaminating) (EC 1.4.1.21), encoded by ldn:H9L06_04415.
- Nicotinate D-ribonucleoside + Phosphate <-> Niacin + H+ + Ribose 1-phosphate in the cytosol. Nicotinate D-ribonucleoside:orthophosphate ribosyltransferase (EC 2.4.2.1), encoded by ols:Olsu_1422.
- PPi + Nicotinate ribonucleotide <-> PRPP + Niacin in the cytosol. Nicotinate Phosphoribosyltransferase (EC 2.4.2.11), encoded by mdv:C5Q96_05520 or aaxa:NCTC10138_01451.
- PRPP + Nicotinamide -> PPi + Nicotinamide ribonucleotide in the cytosol. Nicotinamide-D-Ribonucleotide:Diphosphate Phospho-Alpha-D-Ribosyltransferase (EC 2.4.2.12), encoded by mdv:C5Q96_02135.
- Nicotinamide ribonucleotide + ATP <-> NAD + PPi in the cytosol. Atp:Nicotinamide-Nucleotide Adenylyltransferase, Nucleus (EC 2.7.7.1, 2.7.7.18), encoded by smf:Smon_0517 or mdv:C5Q96_02710 or gdj:Gdia_1083 or tav:G4V39_08350 or ccel:CCDG5_0474.
- ATP + N-Ribosylnicotinamide <-> ADP + H+ + Nicotinamide ribonucleotide in the cytosol. ATP:N-ribosylnicotinamide 5'-phosphotransferase (EC 2.7.1.22), encoded by smf:Smon_0517.
- H2O + Nicotinamide ribonucleotide <-> Phosphate + N-Ribosylnicotinamide in the cytosol. Nicotinamide ribonucleotide phosphohydrolase (EC 3.1.3.5), encoded by mdv:C5Q96_06450 or bih:BIP78_1623.
- N-Ribosylnicotinamide + Phosphate <-> Nicotinamide + H+ + Ribose 1-phosphate in the cytosol. N-Ribosylnicotinamide:orthophosphate ribosyltransferase (EC 2.4.2.1), encoded by ols:Olsu_1422.
- H2O + Nicotinamide <-> NH3 + Niacin in the cytosol. Nicotinamidase (EC 3.5.1.19, 3.5.1.4), encoded by mdv:C5Q96_02125.
- H2O + Nicotinamide ribonucleotide <-> NH3 + Nicotinate ribonucleotide in the cytosol. Nicotinamide-D-ribonucleotide amidohydrolase (EC 3.5.1.42), encoded by mdv:C5Q96_02465.
- Nicotinate ribonucleotide + ATP -> Deamido-NAD + PPi in the cytosol. Atp:Nicotinamide-Nucleotide Adenylyltransferase, Nucleus (EC 2.7.7.1, 2.7.7.18), encoded by smf:Smon_0517 or mdv:C5Q96_02710 or gdj:Gdia_1083 or tav:G4V39_08350 or ccel:CCDG5_0474.
- ATP + NH3 + Deamido-NAD -> NAD + PPi + AMP + 2 H+ in the cytosol. Nad(+) Synthetase (EC 6.3.1.5, 6.3.5.1), encoded by mdv:C5Q96_05900 or mdv:C5Q96_02140.
- H2O + Nicotinate ribonucleotide -> Phosphate + Nicotinate D-ribonucleoside in the cytosol. Nicotinate D-ribonucleotide phosphohydrolase (EC 3.1.3.5), encoded by mdv:C5Q96_06450 or bih:BIP78_1623.

Genes: ols:Olsu_1422, smf:Smon_0517, mdv:C5Q96_02710, gdj:Gdia_1083, tav:G4V39_08350, ccel:CCDG5_0474, mdv:C5Q96_05900, mdv:C5Q96_02140, mdv:C5Q96_05520, aaxa:NCTC10138_01451, mdv:C5Q96_06450, bih:BIP78_1623, mdv:C5Q96_02860, mdv:C5Q96_02465, ldn:H9L06_04415, mdv:C5Q96_02135, mdv:C5Q96_02125